Lipopolysaccharide Biosynthesis / Recycling in Halothece sp. PCC 7418
Subsystem of KBase model GCF_000317635.1, a genome-scale metabolic model of Halothece sp. PCC 7418. It holds 10 reactions.
The model file names no subsystems; reactions are grouped by the subsystem or pathway that their identifiers have in BiGG, VMH, KEGG or MetaCyc, so a group may be only a fragment of its pathway.

reaction | equation | compartment | EC | gene rule | PMID
rxn08708_c0: LPS heptose kinase I (LPS core synthesis) | ATP + heptosyl-heptosyl-kdo2-lipidA -> ADP + 4 H+ + phospho-heptosyl-heptosyl-kdo2-lipidA | cytosol | - | - | -
rxn08712_c0: heptosyltransferase III (LPS core synthesis) | ADP-L-glycero-D-manno-heptose + phospho-heptosyl-heptosyl-kdo2-lipidA -> ADP + heptosyl-phospho-heptosyl-heptosyl-kdo2-lipidA | cytosol | - | - | -
rxn08709_c0: LPS heptose kinase II (LPS core synthesis) | ATP + heptosyl-phospho-heptosyl-heptosyl-kdo2-lipidA -> ADP + H+ + phospho-heptosyl-phospho-heptosyl-heptosyl-kdo2-lipidA | cytosol | - | - | -
rxn08954_c0: 3-deoxy-D-manno-octulosonic acid transferase III (LPS core biosynthesis) | CMP-KDO + phospho-heptosyl-phospho-heptosyl-heptosyl-kdo2-lipidA -> CMP + H+ + kdo-phospho-heptosyl-phospho-heptosyl-heptosyl-kdo2-lipidA | cytosol | - | - | -
rxn09225_c0: rhamnosyltransferase I (LPS core biosynthesis) | 4 H+ + dTDP-rhamnose + kdo-phospho-heptosyl-phospho-heptosyl-heptosyl-kdo2-lipidA -> dTDP + inner core oligosaccharide lipid A | cytosol | - | - | -
rxn08618_c0: glucosyltransferase I (LPS core synthesis) | UDP-glucose + inner core oligosaccharide lipid A -> UDP + 4 H+ + glucosyl-inner core oligosaccharide lipid A | cytosol | - | - | -
rxn08583_c0: galactosyltransferase I (LPS core synthesis) | UDP-glucose + glucosyl-inner core oligosaccharide lipid A -> UDP + galactosyl-glucosyl-inner core oligosaccharide lipid A | cytosol | - | - | -
rxn08619_c0: glucosyltransferase II (LPS core synthesis) | UDP-glucose + galactosyl-glucosyl-inner core oligosaccharide lipid A -> UDP + glucosyl-galactosyl-glucosyl-inner core oligosaccharide lipid A | cytosol | - | - | -
rxn08620_c0: glucosyltransferase III (LPS core synthesis) | UDP-glucose + glucosyl-galactosyl-glucosyl-inner core oligosaccharide lipid A -> UDP + glucosyl-glucosyl-galactosyl-glucosyl-inner core oligosaccharide lipid A | cytosol | - | - | -
rxn08713_c0: heptosyltransferase IV (LPS core synthesis) | ADP-L-glycero-D-manno-heptose + glucosyl-glucosyl-galactosyl-glucosyl-inner core oligosaccharide lipid A -> ADP + core oligosaccharide lipid A | cytosol | - | - | -